Organism: Algoriphagus iocasae. Proteins placed by automatic annotation (unreviewed entries).

Sub-pathway: 3-deoxy-D-manno-octulosonate from D-ribulose 5-phosphate
Step 2 of 3: 3-deoxy-8-phosphooctulonate synthase (EC 2.5.1.55). Genes: kdsA (FHS59_000645, A0A841MCJ0)
  D-arabinose 5-phosphate + phosphoenolpyruvate + H2O = 3-deoxy-alpha-D-manno-2-octulosonate-8-phosphate + phosphate [RHEA:14053]

Pathway: 3-deoxy-D-manno-octulosonate biosynthesis (carbohydrate biosynthesis) in Algoriphagus iocasae.
